Pathway: Nicotinate and nicotinamide metabolism - Syngnathus scovelli (Gulf pipefish)
KEGG pathway sscv00760
Organism: Syngnathus scovelli (Gulf pipefish) (Eukaryotes > Animals > Fishes > other Teleostei)
Derived from the reference map by orthology, which does not show that the pathway is active here.
Class: Metabolism > Metabolism of cofactors and vitamins

## NAD biosynthesis, aspartate => quinolinate => NAD (module M00115, partly present)
1. L-Aspartate => Iminoaspartate. L-Aspartate + NAD+ <=> Iminoaspartate + NADH + H+ (R07410, EC 1.4.1.21). Catalysed by aspartate dehydrogenase: aspdh (125984164). Alternatively: L-Aspartate + NADP+ <=> Iminoaspartate + NADPH + H+ (R07407, EC 1.4.1.21). Catalysed by aspartate dehydrogenase: aspdh.
2. Iminoaspartate => Quinolinate. Reaction R04292. No gene is listed for this step.
3. Quinolinate => Nicotinate D-ribonucleotide. Nicotinate D-ribonucleotide + Diphosphate + CO2 <=> Quinolinate + 5-Phospho-alpha-D-ribose 1-diphosphate (R03348, EC 2.4.2.19). Catalysed by nicotinate-nucleotide pyrophosphorylase (carboxylating): 125969510.
4. Nicotinate D-ribonucleotide <=> Deamino-NAD+. ATP + Nicotinate D-ribonucleotide <=> Diphosphate + Deamino-NAD+ (R03005, EC 2.7.7.1, 2.7.7.18). Catalysed by nicotinamide mononucleotide adenylyltransferase: nmnat3 (125984456), nmnat2 (125985456), nmnat1 (125988623).
5. Deamino-NAD+ => NAD+. ATP + Deamino-NAD+ + L-Glutamine + H2O <=> AMP + Diphosphate + NAD+ + L-Glutamate (R00257, EC 6.3.5.1). Catalysed by NAD+ synthase (glutamine-hydrolysing): 125966890.

## Further reactions
- Nicotinate D-ribonucleotide <=> Nicotinate. Nicotinate D-ribonucleotide + Diphosphate + ADP + Orthophosphate <=> Nicotinate + 5-Phospho-alpha-D-ribose 1-diphosphate + ATP + H2O + H+ (R01724, EC 6.3.4.21). Catalysed by nicotinate phosphoribosyltransferase: naprt (125976177).
- Nicotinate D-ribonucleotide => Nicotinate D-ribonucleoside. Nicotinate D-ribonucleotide + H2O <=> Nicotinate D-ribonucleoside + Orthophosphate (R03346, EC 3.1.3.5). Catalysed by 5'-nucleotidase: nt5c2b (125968436), 125990336, 125970313, 125991690, 125991691, nt5c2l1 (125980078), nt5c1aa (125987340), 125980908; 5'-nucleotidase: nt5e (125980532).
- Nicotinate D-ribonucleoside <=> Nicotinate. Nicotinate D-ribonucleoside + Orthophosphate <=> Nicotinate + alpha-D-Ribose 1-phosphate + H+ (R02295, EC 2.4.2.1). Catalysed by purine-nucleoside phosphorylase: pnp4a (125977396), 125985207, pnp6 (125971318), pnp5a (125993687).
- Nicotinate D-ribonucleoside => Nicotinate D-ribonucleotide. Nicotinate D-ribonucleotide + ADP <=> Nicotinate D-ribonucleoside + ATP (R03347, EC 2.7.1.173). Catalysed by nicotinamide/nicotinate riboside kinase: mibp2 (125967751), mibp (125976092), 125984553.
- Deamino-NAD+ => Nicotinate D-ribonucleotide. Deamino-NAD+ + H2O <=> AMP + Nicotinate D-ribonucleotide (R03004, EC 3.6.1.22, 3.6.1.9). Catalysed by ectonucleotide pyrophosphatase/phosphodiesterase family member 1/3: enpp1 (125989938), 125987394; NAD+ diphosphatase: nudt12 (125994070).
- NAD+ => Nicotinamide. NAD+ + H2O <=> Nicotinamide + ADP-ribose (R00102, EC 3.2.2.6). Catalysed by ADP-ribosyl cyclase 1: 125985721; NAD(+) hydrolase SARM1: sarm1 (125972744).
- NAD+ => Nicotinamide D-ribonucleotide. NAD+ + H2O <=> AMP + Nicotinamide D-ribonucleotide (R00103, EC 3.6.1.22, 3.6.1.9). Catalysed by ectonucleotide pyrophosphatase/phosphodiesterase family member 1/3: enpp1, 125987394; NAD+ diphosphatase: nudt12.
- Nicotinamide D-ribonucleotide <=> NAD+. ATP + Nicotinamide D-ribonucleotide <=> Diphosphate + NAD+ (R00137, EC 2.7.7.1, 2.7.7.18). Catalysed by nicotinamide mononucleotide adenylyltransferase: nmnat3, nmnat2, nmnat1.
- NAD+ => NADP+. ATP + NAD+ <=> ADP + NADP+ (R00104, EC 2.7.1.23). Catalysed by NAD+ kinase: nadkb (125984536), nadk2 (125979823), nadka (125989007).
- NADP+ => Nicotinamide. NADP+ + Nicotinate <=> Nicotinamide + Nicotinic acid adenine dinucleotide phosphate (R00119, EC 2.4.99.20). Catalysed by ADP-ribosyl cyclase 1: 125985721.
- NAD+ => Nicotinamide. NAD+ + Histone N6-acetyl-L-lysine + H2O <=> Nicotinamide + Histone-L-lysine + O-Acetyl-ADP-ribose + H+ (R10633, EC 2.3.1.286). Catalysed by NAD-dependent protein deacetylase sirtuin 1: sirt1 (125978801); NAD-dependent protein deacetylase sirtuin 2: sirt2 (125972001); NAD-dependent protein deacetylase sirtuin 3: sirt3 (125967092), si:dkey-103i16.6 (125970395); NAD-dependent protein deacetylase/lipoamidase sirtuin 4: sirt4 (125977121); NAD-dependent protein deacetylase sirtuin 5: 125984794, sirt5 (125970142); NAD-dependent protein deacetylase sirtuin 6: sirt6 (125985222); NAD-dependent protein deacetylase sirtuin 7: sirt7 (125968615).
- NAD+ => Nicotinamide. NAD+ + Protein N6-acetyl-L-lysine + H2O <=> Nicotinamide + Protein lysine + O-Acetyl-ADP-ribose + H+ (R10634, EC 2.3.1.286). Catalysed by NAD-dependent protein deacetylase sirtuin 1: sirt1; NAD-dependent protein deacetylase sirtuin 2: sirt2; NAD-dependent protein deacetylase sirtuin 3: sirt3, si:dkey-103i16.6; NAD-dependent protein deacetylase/lipoamidase sirtuin 4: sirt4; NAD-dependent protein deacetylase sirtuin 5: 125984794, sirt5; NAD-dependent protein deacetylase sirtuin 6: sirt6; NAD-dependent protein deacetylase sirtuin 7: sirt7.
- NAD+ <=> NADP+. NADPH + NAD+ + H+ <=> NADP+ + NADH + H+ (R13176, EC 7.1.1.1). Catalysed by proton-translocating NAD(P)+ transhydrogenase: 125967746, nnt (125980032).
- Nicotinamide D-ribonucleotide <=> Nicotinamide. Nicotinamide D-ribonucleotide + Diphosphate <=> Nicotinamide + 5-Phospho-alpha-D-ribose 1-diphosphate (R01271, EC 2.4.2.12). Catalysed by nicotinamide phosphoribosyltransferase: nampt1 (125992337).
- Nicotinamide D-ribonucleotide => Nicotinamide-beta-riboside. Nicotinamide D-ribonucleotide + H2O <=> Nicotinamide-beta-riboside + Orthophosphate (R02323, EC 3.1.3.5). Catalysed by 5'-nucleotidase: nt5c2b, 125990336, 125970313, 125991690, 125991691, nt5c2l1, nt5c1aa, 125980908; 5'-nucleotidase: nt5e.
- Nicotinamide-beta-riboside <=> Nicotinamide. Nicotinamide-beta-riboside + Orthophosphate <=> Nicotinamide + alpha-D-Ribose 1-phosphate (R02294, EC 2.4.2.1). Catalysed by purine-nucleoside phosphorylase: pnp4a, 125985207, pnp6, pnp5a.
- Nicotinamide-beta-riboside => Nicotinamide D-ribonucleotide. ATP + Nicotinamide-beta-riboside <=> ADP + Nicotinamide D-ribonucleotide (R02324, EC 2.7.1.22). Catalysed by nicotinamide/nicotinate riboside kinase: mibp2, mibp, 125984553.

## Compounds on the reference map, across all species
NAD+; NADP+; Pyruvate; Succinate; L-Aspartate; Glycerone phosphate; Fumarate; Nicotinamide; Propanoate; Succinate semialdehyde; Nicotinate; 4-Aminobutanoate; Nicotinamide D-ribonucleotide; Nicotine; Deamino-NAD+; 2,3-Dimethylmaleate; 6-Hydroxynicotinate; (S)-6-Hydroxynicotine; 2,5-Dihydroxypyridine; Nicotinate D-ribonucleotide; 6-Hydroxypseudooxynicotine; Maleic acid; Maleamate; Methylitaconate; 1-Methylnicotinamide; 2-Methyleneglutarate; (R)-6-Hydroxynicotine; 2,6-Dihydroxypyridine; Nicotinamide-beta-riboside; 2,3,6-Trihydroxypyridine; (2R,3S)-2,3-Dimethylmalate; Quinolinate; 6-Oxo-1,4,5,6-tetrahydronicotinate; Nicotinurate; Iminoaspartate; Nicotinate D-ribonucleoside; N1-Methyl-2-pyridone-5-carboxamide; N1-Methyl-4-pyridone-5-carboxamide; 1-Methylpyrrolinium; 2,6-Dihydroxynicotinate; 2,6-Dihydroxypseudooxynicotine; 4-Methylaminobutyrate; 2,6-Dihydroxy-N-methylmyosmine; Blue pigment; 2-Formylglutarate; (R)-Nicotine; (S)-2-(Hydroxymethyl)glutarate; N-Formylmaleamic acid; 4-Oxo-1-(3-pyridyl)-1-butanone; 3-Succinoylpyridine; 6-Hydroxy-3-succinoylpyridine; Pseudooxynicotine; 3,3'-Bipyridine-2,2',5,5',6,6'-hexol; 5-(N-Methyl-4,5-dihydro-1H-pyrrol-2-yl)pyridin-2-ol; N-Methylmyosmine

## Modules complete in this genome
- NAD biosynthesis, tryptophan => quinolinate => NAD (M00912)

## Related pathways
- Citrate cycle (TCA cycle); Alanine, aspartate and glutamate metabolism; Tryptophan metabolism; Pyruvate metabolism
